EMBL GEMs Actinokineospora spheciospongiae EG49: Transport, Inner Membrane
Organism: Actinokineospora spheciospongiae EG49
106 reactions and 56 genes.
The model file names no subsystems; reactions are grouped by the subsystem or pathway that their identifiers have in BiGG, VMH, KEGG or MetaCyc, so a group may be only a fragment of its pathway.

1. 1,2 diacylglycerol transport via flipping (periplasm to cytoplasm, n-C14:1)
   1,2-Diacyl-sn-glycerol (ditetradec-7-enoyl, n-C14:1) [periplasm] => 1,2-Diacyl-sn-glycerol (ditetradec-7-enoyl, n-C14:1) [cytosol]

2. 1,2 diacylglycerol transport via flipping (periplasm to cytoplasm, n-C16:0)
   1,2-Diacyl-sn-glycerol (dihexadecanoyl, n-C16:0) [periplasm] => 1,2-Diacyl-sn-glycerol (dihexadecanoyl, n-C16:0) [cytosol]

3. 1,2 diacylglycerol transport via flipping (periplasm to cytoplasm, n-C16:1)
   1,2-Diacyl-sn-glycerol (dihexadec-9-enoyl, n-C16:1) [periplasm] => 1,2-Diacyl-sn-glycerol (dihexadec-9-enoyl, n-C16:1) [cytosol]

4. 1,2 diacylglycerol transport via flipping (periplasm to cytoplasm, n-C18:0)
   1,2-Diacyl-sn-glycerol (dioctadecanoyl, n-C18:0) [periplasm] => 1,2-Diacyl-sn-glycerol (dioctadecanoyl, n-C18:0) [cytosol]

5. 2-Acyl-sn-glycero-3-phosphatidate (n-C12:0) transporter via facilitated diffusion (periplasm)
   2-dodecanoyl-sn-glycerol 3-phosphate [periplasm] => 2-dodecanoyl-sn-glycerol 3-phosphate [cytosol]

6. 2-Acyl-sn-glycero-3-phosphatidate (n-C14:0) transporter via facilitated diffusion (periplasm)
   2-tetradecanoyl-sn-glycerol 3-phosphate [periplasm] => 2-tetradecanoyl-sn-glycerol 3-phosphate [cytosol]

7. 2-Acyl-sn-glycero-3-phosphatidate (n-C18:1) transporter via facilitated diffusion (periplasm)
   2-octadec-11-enoyl-sn-glycerol 3-phosphate [periplasm] => 2-octadec-11-enoyl-sn-glycerol 3-phosphate [cytosol]

8. 2-Acyl-sn-glycero-3-phosphoethanolamine (n-C12:0) transporter via facilitated diffusion (periplasm)
   2-Acyl-sn-glycero-3-phosphoethanolamine (n-C12:0) [periplasm] => 2-Acyl-sn-glycero-3-phosphoethanolamine (n-C12:0) [cytosol]

9. 2-Acyl-sn-glycero-3-phosphoethanolamine (n-C14:0) transporter via facilitated diffusion (periplasm)
   2-Acyl-sn-glycero-3-phosphoethanolamine (n-C14:0) [periplasm] => 2-Acyl-sn-glycero-3-phosphoethanolamine (n-C14:0) [cytosol]

10. 2-Acyl-sn-glycero-3-phosphoethanolamine (n-C14:1) transporter via facilitated diffusion (periplasm)
   2-Acyl-sn-glycero-3-phosphoethanolamine (n-C14:1) [periplasm] => 2-Acyl-sn-glycero-3-phosphoethanolamine (n-C14:1) [cytosol]

11. 2-Acyl-sn-glycero-3-phosphoethanolamine (n-C16:0) transporter via facilitated diffusion (periplasm)
   2-Acyl-sn-glycero-3-phosphoethanolamine (n-C16:0) [periplasm] => 2-Acyl-sn-glycero-3-phosphoethanolamine (n-C16:0) [cytosol]

12. 2-Acyl-sn-glycero-3-phosphoethanolamine (n-C16:1) transporter via facilitated diffusion (periplasm)
   2-Acyl-sn-glycero-3-phosphoethanolamine (n-C16:1) [periplasm] => 2-Acyl-sn-glycero-3-phosphoethanolamine (n-C16:1) [cytosol]

13. 2-Acyl-sn-glycero-3-phosphoethanolamine (n-C18:0) transporter via facilitated diffusion (periplasm)
   2-Acyl-sn-glycero-3-phosphoethanolamine (n-C18:0) [periplasm] => 2-Acyl-sn-glycero-3-phosphoethanolamine (n-C18:0) [cytosol]

14. 2-Acyl-sn-glycero-3-phosphoethanolamine (n-C18:1) transporter via facilitated diffusion (periplasm)
   2-Acyl-sn-glycero-3-phosphoethanolamine (n-C18:1) [periplasm] => 2-Acyl-sn-glycero-3-phosphoethanolamine (n-C18:1) [cytosol]

15. 2-Acyl-sn-glycero-3-phosphoglycerol (n-C12:0) transporter via facilitated diffusion (periplasm)
   2-Acyl-sn-glycero-3-phosphoglycerol (n-C12:0) [periplasm] => 2-Acyl-sn-glycero-3-phosphoglycerol (n-C12:0) [cytosol]

16. 2-Acyl-sn-glycero-3-phosphoglycerol (n-C14:0) transporter via facilitated diffusion (periplasm)
   2-Acyl-sn-glycero-3-phosphoglycerol (n-C14:0) [periplasm] => 2-Acyl-sn-glycero-3-phosphoglycerol (n-C14:0) [cytosol]

17. 2-Acyl-sn-glycero-3-phosphoglycerol (n-C14:1) transporter via facilitated diffusion (periplasm)
   2-Acyl-sn-glycero-3-phosphoglycerol (n-C14:1) [periplasm] => 2-Acyl-sn-glycero-3-phosphoglycerol (n-C14:1) [cytosol]

18. 2-Acyl-sn-glycero-3-phosphoglycerol (n-C16:0) transporter via facilitated diffusion (periplasm)
   2-Acyl-sn-glycero-3-phosphoglycerol (n-C16:0) [periplasm] => 2-Acyl-sn-glycero-3-phosphoglycerol (n-C16:0) [cytosol]

19. 2-Acyl-sn-glycero-3-phosphoglycerol (n-C16:1) transporter via facilitated diffusion (periplasm)
   2-Acyl-sn-glycero-3-phosphoglycerol (n-C16:1) [periplasm] => 2-Acyl-sn-glycero-3-phosphoglycerol (n-C16:1) [cytosol]

20. 2-Acyl-sn-glycero-3-phosphoglycerol (n-C18:0) transporter via facilitated diffusion (periplasm)
   2-Acyl-sn-glycero-3-phosphoglycerol (n-C18:0) [periplasm] => 2-Acyl-sn-glycero-3-phosphoglycerol (n-C18:0) [cytosol]

21. 2-Acyl-sn-glycero-3-phosphoglycerol (n-C18:1) transporter via facilitated diffusion (periplasm)
   2-Acyl-sn-glycero-3-phosphoglycerol (n-C18:1) [periplasm] => 2-Acyl-sn-glycero-3-phosphoglycerol (n-C18:1) [cytosol]

22. 4-hydroxybenzoaldehyde transport in via proton symport  (periplasm)
   H+ [periplasm] + 4-Hydroxybenzaldehyde [periplasm] => H+ [cytosol] + 4-Hydroxybenzaldehyde [cytosol]

23. 4 hydroxyphenylacetate transport in via proton symport periplasm
   H+ [periplasm] + 4-Hydroxyphenylacetate [periplasm] => H+ [cytosol] + 4-Hydroxyphenylacetate [cytosol]
   Genes: WP_035284910.1

24. Acetate reversible transport via proton symport (periplasm)
   Acetate [periplasm] + H+ [periplasm] <=> Acetate [cytosol] + H+ [cytosol]
   Genes: WP_035280502.1

25. Na+/Acetate symport (periplasm)
   Acetate [periplasm] + Sodium [periplasm] <=> Acetate [cytosol] + Sodium [cytosol]
   Genes: WP_035280428.1 or WP_035280502.1

26. Adenosine transport in via proton symport (periplasm)
   Adenosine [periplasm] + H+ [periplasm] <=> Adenosine [cytosol] + H+ [cytosol]

27. 2-oxoglutarate reversible transport via symport (periplasm)
   2-Oxoglutarate [periplasm] + H+ [periplasm] <=> 2-Oxoglutarate [cytosol] + H+ [cytosol]
   Genes: WP_084176355.1

28. D-alanyl-D-alanine (DalaDala) transport via ABC system (periplasm)
   ATP [cytosol] + H2O [cytosol] + D-Alanyl-D-alanine [periplasm] => ADP [cytosol] + D-Alanyl-D-alanine [cytosol] + H+ [cytosol] + Phosphate [cytosol]
   Genes: (WP_035277717.1 and WP_035278590.1 and WP_052021744.1 and WP_084175272.1 and WP_084176245.1) or (WP_035278590.1 and WP_035279760.1 and WP_035285922.1 and WP_084175272.1 and WP_084176245.1) or (WP_035278590.1 and WP_035279760.1 and WP_052021744.1 and WP_084175272.1 and WP_084176245.1) or (WP_035278590.1 and WP_035280659.1 and WP_035285138.1 and WP_035287016.1 and WP_035288074.1) or (WP_035279760.1 and WP_035285922.1 and WP_052021805.1 and WP_084175272.1 and WP_084176245.1)

29. L-aspartate transport in via proton symport (periplasm)
   L-Aspartate [periplasm] + H+ [periplasm] => L-Aspartate [cytosol] + H+ [cytosol]

30. Butyrate transport via proton symport, reversible (periplasm)
   Butyrate (n-C4:0) [periplasm] + H+ [periplasm] <=> Butyrate (n-C4:0) [cytosol] + H+ [cytosol]
   Genes: WP_035280502.1

31. Butyrate transport via sodium symport (periplasm)
   Butyrate (n-C4:0) [periplasm] + Sodium [periplasm] => Butyrate (n-C4:0) [cytosol] + Sodium [cytosol]
   Genes: WP_035280502.1

32. Benzaldehyde transport in via proton symport (periplasm)
   H+ [periplasm] + Benzaldehyde [periplasm] => H+ [cytosol] + Benzaldehyde [cytosol]

33. L-Cysteinylglycine (Cys-Gly) transport via ABC system (periplasm)
   ATP [cytosol] + H2O [cytosol] + Cys-Gly [periplasm] => ADP [cytosol] + Cys-Gly [cytosol] + H+ [cytosol] + Phosphate [cytosol]
   Genes: WP_035278590.1 and WP_035280659.1 and WP_035285138.1 and WP_035287016.1 and WP_035288074.1

34. L-cysteine export via facilitated transport
   L-Cysteine [cytosol] => L-Cysteine [periplasm]
   Genes: WP_052020856.1

35. Cytidine transport in via proton symport (periplasm)
   Cytidine [periplasm] + H+ [periplasm] <=> Cytidine [cytosol] + H+ [cytosol]

36. D-alanine transport in via proton symport (periplasm)
   D-Alanine [periplasm] + H+ [periplasm] => D-Alanine [cytosol] + H+ [cytosol]

37. D-arabinose transport via proton antiport (periplasm)
   H+ [periplasm] + D Arabinose [cytosol] => H+ [cytosol] + D Arabinose [periplasm]
   Genes: WP_052021223.1

38. Fatty-acid--CoA ligase (butanoate transport via vectoral Co-A coupling)
   ATP [cytosol] + Coenzyme A [cytosol] + Butyrate (n-C4:0) [periplasm] + H+ [periplasm] => AMP [cytosol] + Butanoyl-CoA [cytosol] + H+ [cytosol] + Diphosphate [cytosol]
   Genes: WP_035278169.1

39. Iron (II) transport via ABC system (GTP) (periplasm)
   GTP [cytosol] + H2O [cytosol] + Fe2+ [periplasm] => Fe2+ [cytosol] + GDP [cytosol] + H+ [cytosol] + Phosphate [cytosol]
   Genes: WP_035288820.1

40. Iron (III) transport via ABC system (GTP) (periplasm)
   GTP [cytosol] + H2O [cytosol] + Fe3+ [periplasm] => Fe3+ [cytosol] + GDP [cytosol] + H+ [cytosol] + Phosphate [cytosol]
   Genes: WP_035288820.1

41. Enterochelin transport2 via ABC system periplasm
   ATP [cytosol] + Enterochelin [cytosol] + H2O [cytosol] => ADP [cytosol] + H+ [cytosol] + Phosphate [cytosol] + Enterochelin [periplasm]
   Genes: WP_084175643.1

42. Enterochelin transport (secretion)
   Enterochelin [cytosol] + H+ [periplasm] => H+ [cytosol] + Enterochelin [periplasm]
   Genes: WP_052021093.1

43. D-galactose transport in via proton symport (periplasm)
   D-Galactose [periplasm] + H+ [periplasm] => D-Galactose [cytosol] + H+ [cytosol]

44. D-gluconate transport via proton symport, reversible (periplasm)
   D-Gluconate [periplasm] + H+ [periplasm] <=> D-Gluconate [cytosol] + H+ [cytosol]
   Genes: WP_035289314.1

45. D-glucuronate transport via proton symport, reversible (periplasm)
   D-Glucuronate [periplasm] + H+ [periplasm] <=> D-Glucuronate [cytosol] + H+ [cytosol]
   Genes: WP_052020906.1

46. L-glutamate transport via ABC system (periplasm), EC 3.6.3.21
   ATP [cytosol] + H2O [cytosol] + L-Glutamate [periplasm] => ADP [cytosol] + L-Glutamate [cytosol] + H+ [cytosol] + Phosphate [cytosol]

47. Glycolate transport via sodium symport (periplasm)
   Glycolate [periplasm] + Sodium [periplasm] => Glycolate [cytosol] + Sodium [cytosol]
   Genes: WP_035280428.1

48. H2O transport via diffusion (periplasm)
   H2O [periplasm] <=> H2O [cytosol]
   Genes: none (spontaneous)

49. Hexanoate transport via proton symport, reversible (periplasm)
   H+ [periplasm] + Hexanoate (n-C6:0) [periplasm] <=> H+ [cytosol] + Hexanoate (n-C6:0) [cytosol]

50. L-isoleucine transport via ABC system (periplasm)
   ATP [cytosol] + H2O [cytosol] + L-Isoleucine [periplasm] => ADP [cytosol] + H+ [cytosol] + L-Isoleucine [cytosol] + Phosphate [cytosol]
   Genes: (WP_035277717.1 and WP_035286335.1 and WP_035286337.1 and WP_052021662.1 and WP_052021664.1) or (WP_035281492.1 and WP_035286335.1 and WP_035286337.1 and WP_035286412.1 and WP_035288245.1) or (WP_035285332.1 and WP_035285335.1 and WP_035285410.1 and WP_035286337.1 and WP_035286412.1) or (WP_035285410.1 and WP_035286335.1 and WP_035286337.1 and WP_035286412.1 and WP_035288245.1) or (WP_035286335.1 and WP_035286337.1 and WP_035286412.1 and WP_035288245.1 and WP_052021664.1)

51. L-isoleucine reversible transport via proton symport (periplasm)
   H+ [periplasm] + L-Isoleucine [periplasm] <=> H+ [cytosol] + L-Isoleucine [cytosol]

52. Na+/myo-inositol symporter (periplasm)
   Myo-Inositol [periplasm] + Sodium [periplasm] => Myo-Inositol [cytosol] + Sodium [cytosol]
   Genes: WP_035285273.1

53. Inosine transport in via proton symport (periplasm)
   H+ [periplasm] + Inosine [periplasm] <=> H+ [cytosol] + Inosine [cytosol]

54. Lactose transport via proton aniport (periplasm)
   Lactose [cytosol] + H+ [periplasm] => H+ [cytosol] + Lactose [periplasm]
   Genes: WP_035286512.1

55. L-leucine transport via ABC system (periplasm)
   ATP [cytosol] + H2O [cytosol] + L-Leucine [periplasm] => ADP [cytosol] + H+ [cytosol] + L-Leucine [cytosol] + Phosphate [cytosol]
   Genes: (WP_035277717.1 and WP_035286335.1 and WP_035286337.1 and WP_052021662.1 and WP_052021664.1) or (WP_035281492.1 and WP_035286335.1 and WP_035286337.1 and WP_035286412.1 and WP_035288245.1) or (WP_035285332.1 and WP_035285335.1 and WP_035285410.1 and WP_035286337.1 and WP_035286412.1) or (WP_035285410.1 and WP_035286335.1 and WP_035286337.1 and WP_035286412.1 and WP_035288245.1) or (WP_035285410.1 and WP_035286335.1 and WP_035286337.1 and WP_035286412.1 and WP_052021662.1) or (WP_035286335.1 and WP_035286337.1 and WP_035286412.1 and WP_035288245.1 and WP_052021664.1)

56. L-leucine reversible transport via proton symport (periplasm)
   H+ [periplasm] + L-Leucine [periplasm] <=> H+ [cytosol] + L-Leucine [cytosol]

57. Manganese (Mn+2) transport in via proton symport (periplasm)
   H+ [periplasm] + Mn2+ [periplasm] => H+ [cytosol] + Mn2+ [cytosol]
   Genes: WP_052021132.1

58. Methanesulfonate transport via ABC system (periplasm)
   ATP [cytosol] + H2O [cytosol] + Methanesulfonate [periplasm] => ADP [cytosol] + H+ [cytosol] + Methanesulfonate [cytosol] + Phosphate [cytosol]
   Genes: WP_035286506.1 and WP_052021534.1 and WP_084176073.1

59. Phosphatidate transport via ABC system (n-C12:0, periplasm)
   ATP [cytosol] + H2O [cytosol] + 1,2-didodecanoyl-sn-glycerol 3-phosphate [cytosol] => ADP [cytosol] + H+ [cytosol] + Phosphate [cytosol] + 1,2-didodecanoyl-sn-glycerol 3-phosphate [periplasm]
   Genes: WP_035284059.1

60. Phosphatidate transport via ABC system (n-C14:0, periplasm)
   ATP [cytosol] + H2O [cytosol] + 1,2-ditetradecanoyl-sn-glycerol 3-phosphate [cytosol] => ADP [cytosol] + H+ [cytosol] + Phosphate [cytosol] + 1,2-ditetradecanoyl-sn-glycerol 3-phosphate [periplasm]
   Genes: WP_035284059.1

61. Phosphatidate transport via ABC system (n-C14:1, periplasm)
   ATP [cytosol] + H2O [cytosol] + 1,2-ditetradec-7-enoyl-sn-glycerol 3-phosphate [cytosol] => ADP [cytosol] + H+ [cytosol] + Phosphate [cytosol] + 1,2-ditetradec-7-enoyl-sn-glycerol 3-phosphate [periplasm]
   Genes: WP_035284059.1

62. Phosphatidate transport via ABC system (n-C16:0, periplasm)
   ATP [cytosol] + H2O [cytosol] + 1,2-dihexadecanoyl-sn-glycerol 3-phosphate [cytosol] => ADP [cytosol] + H+ [cytosol] + Phosphate [cytosol] + 1,2-dihexadecanoyl-sn-glycerol 3-phosphate [periplasm]
   Genes: WP_035284059.1

63. Phosphatidate transport via ABC system (n-C16:1, periplasm)
   ATP [cytosol] + H2O [cytosol] + 1,2-dihexadec-9-enoyl-sn-glycerol 3-phosphate [cytosol] => ADP [cytosol] + H+ [cytosol] + Phosphate [cytosol] + 1,2-dihexadec-9-enoyl-sn-glycerol 3-phosphate [periplasm]
   Genes: WP_035284059.1

64. Phosphatidate transport via ABC system (n-C18:0, periplasm)
   ATP [cytosol] + H2O [cytosol] + 1,2-dioctadecanoyl-sn-glycerol 3-phosphate [cytosol] => ADP [cytosol] + H+ [cytosol] + Phosphate [cytosol] + 1,2-dioctadecanoyl-sn-glycerol 3-phosphate [periplasm]
   Genes: WP_035284059.1

65. Phosphatidate transport via ABC system (n-C18:1, periplasm)
   ATP [cytosol] + H2O [cytosol] + 1,2-dioctadec-11-enoyl-sn-glycerol 3-phosphate [cytosol] => ADP [cytosol] + H+ [cytosol] + Phosphate [cytosol] + 1,2-dioctadec-11-enoyl-sn-glycerol 3-phosphate [periplasm]
   Genes: WP_035284059.1

66. Phenylacetic acid transport via sodium symport MSF
   Sodium [periplasm] + Phenylacetic acid [periplasm] <=> Sodium [cytosol] + Phenylacetic acid [cytosol]

67. Phosphatidylethanolamine transport via ABC system (n-C12:0, periplasm)
   ATP [cytosol] + H2O [cytosol] + Phosphatidylethanolamine (didodecanoyl, n-C12:0) [cytosol] => ADP [cytosol] + H+ [cytosol] + Phosphate [cytosol] + Phosphatidylethanolamine (didodecanoyl, n-C12:0) [periplasm]
   Genes: WP_035284059.1

68. Phosphatidylethanolamine transport via ABC system (n-C14:0, periplasm)
   ATP [cytosol] + H2O [cytosol] + Phosphatidylethanolamine (ditetradecanoyl, n-C14:0) [cytosol] => ADP [cytosol] + H+ [cytosol] + Phosphate [cytosol] + Phosphatidylethanolamine (ditetradecanoyl, n-C14:0) [periplasm]
   Genes: WP_035284059.1

69. Phosphatidylethanolamine transport via ABC system (n-C14:1, periplasm)
   ATP [cytosol] + H2O [cytosol] + Phosphatidylethanolamine (ditetradec-7-enoyl, n-C14:1) [cytosol] => ADP [cytosol] + H+ [cytosol] + Phosphate [cytosol] + Phosphatidylethanolamine (ditetradec-7-enoyl, n-C14:1) [periplasm]
   Genes: WP_035284059.1

70. Phosphatidylethanolamine transport via ABC system (n-C16:0, periplasm)
   ATP [cytosol] + H2O [cytosol] + Phosphatidylethanolamine (dihexadecanoyl, n-C16:0) [cytosol] => ADP [cytosol] + H+ [cytosol] + Phosphate [cytosol] + Phosphatidylethanolamine (dihexadecanoyl, n-C16:0) [periplasm]
   Genes: WP_035284059.1

71. Phosphatidylethanolamine transport via ABC system (n-C16:1, periplasm)
   ATP [cytosol] + H2O [cytosol] + Phosphatidylethanolamine (dihexadec-9enoyl, n-C16:1) [cytosol] => ADP [cytosol] + H+ [cytosol] + Phosphate [cytosol] + Phosphatidylethanolamine (dihexadec-9enoyl, n-C16:1) [periplasm]
   Genes: WP_035284059.1

72. Phosphatidylethanolamine transport via ABC system (n-C18:0, periplasm)
   ATP [cytosol] + H2O [cytosol] + Phosphatidylethanolamine (dioctadecanoyl, n-C18:0) [cytosol] => ADP [cytosol] + H+ [cytosol] + Phosphate [cytosol] + Phosphatidylethanolamine (dioctadecanoyl, n-C18:0) [periplasm]
   Genes: WP_035284059.1

73. Phosphatidylethanolamine transport via ABC system (n-C18:1, periplasm)
   ATP [cytosol] + H2O [cytosol] + Phosphatidylethanolamine (dioctadec-11-enoyl, n-C18:1) [cytosol] => ADP [cytosol] + H+ [cytosol] + Phosphate [cytosol] + Phosphatidylethanolamine (dioctadec-11-enoyl, n-C18:1) [periplasm]
   Genes: WP_035284059.1

74. Phosphatidylglycerol transport via ABC system (n-C12:0, periplasm)
   ATP [cytosol] + H2O [cytosol] + Phosphatidylglycerol (didodecanoyl, n-C12:0) [cytosol] => ADP [cytosol] + H+ [cytosol] + Phosphate [cytosol] + Phosphatidylglycerol (didodecanoyl, n-C12:0) [periplasm]
   Genes: WP_035284059.1

75. Phosphatidylglycerol transport via ABC system (n-C14:0, periplasm)
   ATP [cytosol] + H2O [cytosol] + Phosphatidylglycerol (ditetradecanoyl, n-C14:0) [cytosol] => ADP [cytosol] + H+ [cytosol] + Phosphate [cytosol] + Phosphatidylglycerol (ditetradecanoyl, n-C14:0) [periplasm]
   Genes: WP_035284059.1

76. Phosphatidylglycerol transport via ABC system (n-C14:1, periplasm)
   ATP [cytosol] + H2O [cytosol] + Phosphatidylglycerol (ditetradec-7-enoyl, n-C14:1) [cytosol] => ADP [cytosol] + H+ [cytosol] + Phosphate [cytosol] + Phosphatidylglycerol (ditetradec-7-enoyl, n-C14:1) [periplasm]
   Genes: WP_035284059.1

77. Phosphatidylglycerol transport via ABC system (n-C16:0, periplasm)
   ATP [cytosol] + H2O [cytosol] + Phosphatidylglycerol (dihexadecanoyl, n-C16:0) [cytosol] => ADP [cytosol] + H+ [cytosol] + Phosphate [cytosol] + Phosphatidylglycerol (dihexadecanoyl, n-C16:0) [periplasm]
   Genes: WP_035284059.1

78. Phosphatidylglycerol transport via ABC system (n-C16:1, periplasm)
   ATP [cytosol] + H2O [cytosol] + Phosphatidylglycerol (dihexadec-9-enoyl, n-C16:1) [cytosol] => ADP [cytosol] + H+ [cytosol] + Phosphate [cytosol] + Phosphatidylglycerol (dihexadec-9-enoyl, n-C16:1) [periplasm]
   Genes: WP_035284059.1

79. Phosphatidylglycerol transport via ABC system (n-C18:0, periplasm)
   ATP [cytosol] + H2O [cytosol] + Phosphatidylglycerol (dioctadecanoyl, n-C18:0) [cytosol] => ADP [cytosol] + H+ [cytosol] + Phosphate [cytosol] + Phosphatidylglycerol (dioctadecanoyl, n-C18:0) [periplasm]
   Genes: WP_035284059.1

80. Phosphatidylglycerol transport via ABC system (n-C18:1, periplasm)
   ATP [cytosol] + H2O [cytosol] + Phosphatidylglycerol (dioctadec-11-enoyl, n-C18:1) [cytosol] => ADP [cytosol] + H+ [cytosol] + Phosphate [cytosol] + Phosphatidylglycerol (dioctadec-11-enoyl, n-C18:1) [periplasm]
   Genes: WP_035284059.1

81. Phosphatidylglycerophosphate transport via ABC system (n-C16:0, periplasm)
   ATP [cytosol] + H2O [cytosol] + Phosphatidylglycerophosphate (dihexadecanoyl, n-C16:0) [cytosol] => ADP [cytosol] + H+ [cytosol] + Phosphate [cytosol] + Phosphatidylglycerophosphate (dihexadecanoyl, n-C16:0) [periplasm]
   Genes: WP_035284059.1

82. Inorganic diphosphatase (one proton translocation) (periplasm), EC 3.6.1.1
   H2O [cytosol] + Diphosphate [cytosol] => 2 Phosphate [cytosol] + H+ [periplasm]
   Genes: WP_035287274.1

83. H+/Propionate symporter (periplasm)
   H+ [periplasm] + Propionate (n-C3:0) [periplasm] => H+ [cytosol] + Propionate (n-C3:0) [cytosol]
   Genes: WP_035280502.1

84. Na+/Propionate symporter (periplasm)
   Sodium [periplasm] + Propionate (n-C3:0) [periplasm] => Sodium [cytosol] + Propionate (n-C3:0) [cytosol]
   Genes: WP_035280502.1

85. L-Prolinylglycine (Pro-Gly) transport via ABC system (periplasm)
   ATP [cytosol] + H2O [cytosol] + L-Prolinylglycine [periplasm] => ADP [cytosol] + H+ [cytosol] + Phosphate [cytosol] + L-Prolinylglycine [cytosol]
   Genes: WP_035278590.1 and WP_035280659.1 and WP_035285138.1 and WP_035287016.1 and WP_035288074.1

86. Pyruvate reversible transport via proton symport (periplasm)
   H+ [periplasm] + Pyruvate [periplasm] <=> H+ [cytosol] + Pyruvate [cytosol]
   Genes: WP_035280502.1

87. Pyruvate transport via sodium symport
   Sodium [periplasm] + Pyruvate [periplasm] => Sodium [cytosol] + Pyruvate [cytosol]
   Genes: WP_035280502.1

88. D-ribose transport via ABC system (periplasm), EC 3.6.3.17
   ATP [cytosol] + H2O [cytosol] + D-Ribose [periplasm] => ADP [cytosol] + H+ [cytosol] + Phosphate [cytosol] + D-Ribose [cytosol]
   Genes: WP_035286906.1

89. Salmochelin S4 transport via ABC system periplasm
   ATP [cytosol] + H2O [cytosol] + Salmochelin-S4 [cytosol] => ADP [cytosol] + H+ [cytosol] + Phosphate [cytosol] + Salmochelin-S4 [periplasm]
   Genes: WP_084175643.1

90. Shikimate transport in via proton symport (periplasm)
   H+ [periplasm] + Shikimate [periplasm] => H+ [cytosol] + Shikimate [cytosol]
   Genes: WP_035287833.1 or WP_035289638.1

91. D Tartrate facilitated transport periplasm
   D-tartrate [periplasm] <=> D-tartrate [cytosol]

92. Uracil transport in via proton symport (periplasm)
   H+ [periplasm] + Uracil [periplasm] => H+ [cytosol] + Uracil [cytosol]
   Genes: WP_035288920.1

93. Uridine transport in via proton symport (periplasm)
   H+ [periplasm] + Uridine [periplasm] <=> H+ [cytosol] + Uridine [cytosol]

94. L-valine transport via ABC system (periplasm)
   ATP [cytosol] + H2O [cytosol] + L-Valine [periplasm] => ADP [cytosol] + H+ [cytosol] + Phosphate [cytosol] + L-Valine [cytosol]
   Genes: (WP_035277717.1 and WP_035286335.1 and WP_035286337.1 and WP_052021662.1 and WP_052021664.1) or (WP_035281492.1 and WP_035286335.1 and WP_035286337.1 and WP_035286412.1 and WP_035288245.1) or (WP_035285332.1 and WP_035285335.1 and WP_035285410.1 and WP_035286337.1 and WP_035286412.1) or (WP_035285410.1 and WP_035286335.1 and WP_035286337.1 and WP_035286412.1 and WP_035288245.1) or (WP_035286335.1 and WP_035286337.1 and WP_035286412.1 and WP_035288245.1 and WP_052021664.1)

95. Vanillateproton symport transport
   H+ [periplasm] + Vanillate [periplasm] <=> H+ [cytosol] + Vanillate [cytosol]

96. Xanthosine transport via proton symport (periplasm)
   H+ [periplasm] + Xanthosine [periplasm] <=> H+ [cytosol] + Xanthosine [cytosol]

97. L-arabinose transport via proton symport (periplasm)
   L-Arabinose [periplasm] + H+ [periplasm] <=> L-Arabinose [cytosol] + H+ [cytosol]

98. L-arabinose transport via proton antiport (periplasm)
   L-Arabinose [cytosol] + H+ [periplasm] => H+ [cytosol] + L-Arabinose [periplasm]
   Genes: WP_035286512.1

99. Lysine/Cadaverine antiporter (periplasm)
   1,5-Diaminopentane [cytosol] + H+ [periplasm] + L-Lysine [periplasm] => H+ [cytosol] + L-Lysine [cytosol] + 1,5-Diaminopentane [periplasm]

100. L-lysine transport out via proton antiport (cytoplasm to periplasm)
   L-Lysine [cytosol] + H+ [periplasm] => H+ [cytosol] + L-Lysine [periplasm]
   Genes: WP_035278554.1

101. Glutathione export via ABC system (cytoplasm to periplasm)
   ATP [cytosol] + Reduced glutathione [cytosol] + H2O [cytosol] => ADP [cytosol] + H+ [cytosol] + Phosphate [cytosol] + Reduced glutathione [periplasm]
   Genes: WP_084175758.1

102. Reduced glutathione via ABC system (periplasm)
   ATP [cytosol] + H2O [cytosol] + Reduced glutathione [periplasm] => ADP [cytosol] + Reduced glutathione [cytosol] + H+ [cytosol] + Phosphate [cytosol]
   Genes: (WP_035279908.1 and WP_035279909.1 and WP_035280006.1 and WP_052020854.1) or (WP_035279908.1 and WP_035279909.1 and WP_035287984.1 and WP_052020854.1) or (WP_035279909.1 and WP_035280006.1 and WP_035285920.1 and WP_052020854.1)

103. Melibiose transport in via symport (periplasm)
   H+ [periplasm] + Melibiose [periplasm] => H+ [cytosol] + Melibiose [cytosol]
   Genes: WP_084175487.1

104. Melibiose transport in via antiport (periplasm)
   Melibiose [cytosol] + H+ [periplasm] => H+ [cytosol] + Melibiose [periplasm]
   Genes: WP_035286512.1

105. L-threonine transport via ABC system (periplasm)
   ATP [cytosol] + H2O [cytosol] + L-Threonine [periplasm] => ADP [cytosol] + H+ [cytosol] + Phosphate [cytosol] + L-Threonine [cytosol]
   Genes: (WP_035281492.1 and WP_035286335.1 and WP_035286337.1 and WP_035286412.1 and WP_035288245.1) or (WP_035285410.1 and WP_035286335.1 and WP_035286337.1 and WP_035286412.1 and WP_035288245.1) or (WP_035286335.1 and WP_035286337.1 and WP_035286412.1 and WP_035288245.1 and WP_052021664.1)

106. L-threonine efflux transport via proton antiport (periplasm)
   L-Threonine [cytosol] + H+ [periplasm] => H+ [cytosol] + L-Threonine [periplasm]
   Genes: WP_035282954.1